3-deoxy-D-manno-octulosonate biosynthesis in Microvirga subterranea

Class: Carbohydrate biosynthesis. Proteins placed by automatic annotation (unreviewed entries).

Sub-pathway: 3-deoxy-D-manno-octulosonate from D-ribulose 5-phosphate
Step 2 of 3: 3-deoxy-8-phosphooctulonate synthase (EC 2.5.1.55). Genes: kdsA (DES45_10872, A0A370HLC0)
  D-arabinose 5-phosphate + phosphoenolpyruvate + H2O = 3-deoxy-alpha-D-manno-2-octulosonate-8-phosphate + phosphate [RHEA:14053]
